Photosynthesis > photophosphorylation > linear electron flow
Digitaria exilis, MapMan bin assignment (PLAZA 5.0)

Identifier: 1.1.5
Parent bin: Photosynthesis > photophosphorylation
Child terms with annotated genes: Photosynthesis > photophosphorylation > linear electron flow > ferredoxin electron carrier activities (8); Photosynthesis > photophosphorylation > linear electron flow > ferredoxin-NADP reductase (FNR) activity (6)

Photosynthesis > photophosphorylation > linear electron flow > ferredoxin electron carrier activities (8):
- Dexi6A01G0000490
- Dexi9B01G0014090
- Dexi6B01G0000300
- Dexi9A01G0014560
- Dexi9A01G0002050
- Dexi6B01G0000310
- Dexi9B01G0015380
- Dexi6A01G0000510

Photosynthesis > photophosphorylation > linear electron flow > ferredoxin-NADP reductase (FNR) activity (6):
Dexi2B01G0000030, Dexi2A01G0000030, Dexi2B01G0000070, Dexi1B01G0010660, Dexi1A01G0011260, Dexi5B01G0010650
